A KEGG organism pathway
Organism: Thermus scotoductus (Prokaryotes > Bacteria > Deinococcota > Thermus)
Projected from a reference pathway through KEGG orthologs, so not all of it need apply to this organism.

Reactions:
Digalactosylceramide => Galactosylceramide. Digalactosylceramide + H2O <=> Galactosylceramide + D-Galactose (R04019, EC 3.2.1.22). Catalysed by alpha-galactosidase: TSC_c19210.
alpha-D-Galactosyl-(1->4)-beta-D-galactosyl-(1->4)-beta-D-glucosyl-(1<->1)-ceramide => Lactosylceramide. alpha-D-Galactosyl-(1->4)-beta-D-galactosyl-(1->4)-beta-D-glucosyl-(1<->1)-ceramide + H2O <=> D-Galactose + Lactosylceramide (R03618, EC 3.2.1.22). Catalysed by alpha-galactosidase: TSC_c19210.

Name of this pathway: Sphingolipid metabolism - Thermus scotoductus
KEGG pathway tsc00600
Class: Metabolism > Lipid metabolism
